Target: RPUSD4
Organism: Homo sapiens
Evidence: text mining, prediction, high-throughput screens or automatic expansion of pathway diagrams; not curated as such by hand
Identifier: Q96CM3
Protein name: Pseudouridylate synthase RPUSD4, mitochondrial

Text-mined or predicted regulation:
- Transcription factors without a cited paper, each regulates transcription of RPUSD4: ATF3, MAX, NFE2, USF1, USF2 [ENCODE-proximal]; CEBPA, CTCF, EGR1, FOXA1, HNF4A, STAT1 [PAZAR, DoRothEA confidence D]

Intercellular roles and location: intracellular